Fatty Acid Metabolism in Stenoxybacter acetivorans DSM 19021
Subsystem of EMBL GEMs Stenoxybacter acetivorans DSM 19021, a genome-scale metabolic model of Stenoxybacter acetivorans DSM 19021. It holds 5 reactions.
The model file names no subsystems; reactions are grouped by the subsystem or pathway that their identifiers have in BiGG, VMH, KEGG or MetaCyc, so a group may be only a fragment of its pathway.

1. Palmitoyl CoA desaturase  n C160CoA   n C161CoA (DESAT16), EC 1.14.19.1
   H+ + NADPH + O2 + Palmitoyl-CoA (n-C16:0CoA) -> 2 H2O + Hexadecenoyl-CoA (n-C16:1CoA) + NADP+  (cytosol)

2. Stearoyl CoA desaturase  n C180CoA   n C181CoA (DESAT18), EC 1.14.19.1
   H+ + NADPH + O2 + Stearoyl-CoA (n-C18:0CoA) -> 2 H2O + NADP+ + Octadecenoyl-CoA (n-C18:1CoA)  (cytosol)

3. FAO10
   ATP + 9 CoA + 7 FAD + 8 H2O + 8 NAD+ + Octadecenoate (n-C18:1) -> 9 Acetyl-CoA + AMP + 7 FADH2 + 8 H+ + 8 NADH + Diphosphate  (cytosol)

4. Fatty acid oxidation (n-C16:0) (FAO2)
   ATP + 8 CoA + 7 FAD + 7 H2O + Hexadecanoate (n-C16:0) + 7 NAD+ -> 8 Acetyl-CoA + AMP + 7 FADH2 + 7 H+ + 7 NADH + Diphosphate  (cytosol)

5. PLIPA1E180, EC 3.1.1.32
   H2O + Phosphatidylethanolamine (dioctadecanoyl, n-C18:0) -> 2-Acyl-sn-glycero-3-phosphoethanolamine (n-C18:0) + H+ + Octadecanoate (n-C18:0)  (cytosol)